A KEGG organism pathway
Organism: Sporosarcina oncorhynchi (Prokaryotes > Bacteria > Bacilli > Sporosarcina)
The steps and any description are KEGG's general ones. This genome's genes are matched to them by orthology.

## Reactions
Catechol => 2-Hydroxymuconate semialdehyde. Catechol + Oxygen <=> 2-Hydroxymuconate semialdehyde (R00816, EC 1.13.11.2). Catalysed by catechol 2,3-dioxygenase: QWT69_01050.
2-Hydroxymuconate <=> gamma-Oxalocrotonate (R03966, EC 5.3.2.6). Catalysed by 4-oxalocrotonate tautomerase: QWT69_02165.
3-Oxoadipyl-CoA => Succinyl-CoA + Acetyl-CoA. Succinyl-CoA + Acetyl-CoA <=> CoA + 3-Oxoadipyl-CoA (R00829, EC 2.3.1.16). Catalysed by acetyl-CoA acyltransferase: QWT69_01360, QWT69_11045.
3-Hydroxypimeloyl-CoA => 3-Oxopimeloyl-CoA. 3-Hydroxypimeloyl-CoA + NAD+ <=> 3-Oxopimeloyl-CoA + NADH + H+ (R05305, EC 1.1.1.35). Catalysed by 3-hydroxyacyl-CoA dehydrogenase: QWT69_11050.
3-Oxopimeloyl-CoA => Glutaryl-CoA. 3-Oxopimeloyl-CoA + CoA <=> Glutaryl-CoA + Acetyl-CoA (R05586, EC 2.3.1.16). Catalysed by acetyl-CoA acyltransferase: QWT69_01360, QWT69_11045.
Crotonoyl-CoA => (S)-3-Hydroxybutanoyl-CoA. (S)-3-Hydroxybutanoyl-CoA <=> Crotonoyl-CoA + H2O (R03026, EC 4.2.1.17). Catalysed by enoyl-CoA hydratase: QWT69_13690; enoyl-CoA hydratase: QWT69_06005.
(S)-3-Hydroxybutanoyl-CoA => Acetoacetyl-CoA. (S)-3-Hydroxybutanoyl-CoA + NADP+ <=> Acetoacetyl-CoA + NADPH + H+ (R01976, EC 1.1.1.157). Catalysed by 3-hydroxybutyryl-CoA dehydrogenase: QWT69_02275, QWT69_13315, QWT69_13675.
Acetoacetyl-CoA => Acetyl-CoA. 2 Acetyl-CoA <=> CoA + Acetoacetyl-CoA (R00238, EC 2.3.1.16, 2.3.1.9). Catalysed by acetyl-CoA C-acetyltransferase: QWT69_02270, QWT69_08675; acetyl-CoA acyltransferase: QWT69_01360, QWT69_11045.
Glutaryl-CoA => Glutaconyl-1-CoA. Glutaryl-CoA + Acceptor <=> Glutaconyl-1-CoA + Reduced acceptor (R05579, EC 1.3.99.32). Catalysed by glutaryl-CoA dehydrogenase (non-decarboxylating): QWT69_01795.
3-Sulfocatechol => 2-Hydroxymuconate. 3-Sulfocatechol + Oxygen + H2O <=> 2-Hydroxymuconate + Sulfite (R07795, EC 1.13.11.2). Catalysed by catechol 2,3-dioxygenase: QWT69_01050.

This pathway is Benzoate degradation - Sporosarcina oncorhynchi.
KEGG pathway sow00362
Class: Metabolism > Xenobiotics biodegradation and metabolism
